Organism: Pan troglodytes

Receptors in cell-cell communication lists:
EGFR: listed by ConnectomeDB2025; inferred from the human pair; PMID 9772300
ERBB2: listed by ConnectomeDB2025; inferred from the human pair; PMID 9772300
ERBB3: listed by ConnectomeDB2025; inferred from the human pair; PMID 9772300
ERBB4: listed by ConnectomeDB2025; inferred from the human pair; PMID 9275162, 9772300

Ligand: NRG3